Ethanolamine degradation in Leptospira noumeaensis

Class: Amine and polyamine degradation. Proteins placed by automatic annotation (unreviewed entries).

Member: ethanolamine ammonia-lyase (EC 4.3.1.7). Genes: eutB (EHQ24_00335, A0A4R9IH04), eutC (EHQ24_00340, A0A4R9II91)
  ethanolamine = acetaldehyde + NH4(+) [RHEA:15313]
